Novobiocin biosynthesis - Bacillus glycinifermentans
KEGG pathway bgy00401
Organism: Bacillus glycinifermentans (Prokaryotes > Bacteria > Bacilli > Bacillus)
Projected from a reference pathway through KEGG orthologs, so not all of it need apply to this organism.
Class: Metabolism > Biosynthesis of other secondary metabolites

[Reactions]
- L-Tyrosine <=> 3-(4-Hydroxyphenyl)pyruvate. L-Tyrosine + 2-Oxoglutarate <=> 3-(4-Hydroxyphenyl)pyruvate + L-Glutamate (R00734, EC 2.6.1.1, 2.6.1.9). Catalysed by aspartate aminotransferase: aspB (BGLY_2646); histidinol-phosphate aminotransferase: hisC (BGLY_2672).
- Prephenate => 3-(4-Hydroxyphenyl)pyruvate. Prephenate + NAD+ <=> 3-(4-Hydroxyphenyl)pyruvate + CO2 + NADH + H+ (R01728, EC 1.3.1.12). Catalysed by prephenate dehydrogenase: tyrA (BGLY_2671).

[Compounds on the reference map, across all species]
L-Tyrosine; L-Proline; Prephenate; 3-(4-Hydroxyphenyl)pyruvate; Coumermycin A1; Novobiocin; Clorobiocin; 3-Dimethylallyl-4-hydroxyphenylpyruvate; 3-Dimethylallyl-4-hydroxymandelic acid; 3-Dimethylallyl-4-hydroxybenzoate; 3-Dimethylallyl-4-hydroxybenzaldehyde; 3-Dimethylallyl-beta-hydroxy-L-tyrosyl-[pcp]; L-Tyrosyl-[pcp]; beta-Hydroxy-L-tyrosyl-[pcp]; beta-Keto-L-tyrosyl-[pcp]; 2-Hydroxy-beta-keto-L-tyrosyl-[pcp]; 3-Amino-4,7-dihydroxycoumarin; 3-Amino-4,7-dihydroxy-8-chlorocoumarin; L-Prolyl-[pcp]; Chlorobiocic acid; Novclobiocin 105; Novclobiocin 104; Novobiocic acid; Demethyldecarbamoylnovobiocin; Decarbamoylnovobiocin; 3-Methylpyrrole-2,4-dicarboxylic acid; Coumermic acid; Coumermycin D; dTDP-5-dimethyl-L-lyxose; Pyrrole-2-carbonyl-[pcp]; 8-Demethylnovobiocic acid; 5-[[(4,7-Dihydroxy-2-oxo-2H-1-benzopyran-3-yl)amino]carbonyl]-4-methyl-1H-pyrrole-3-carboxylate

[Related pathways]
- Arginine and proline metabolism; Phenylalanine, tyrosine and tryptophan biosynthesis
